# Pantothenate and CoA biosynthesis - Staphylococcus kloosii
KEGG pathway skl00770
Organism: Staphylococcus kloosii (Prokaryotes > Bacteria > Bacilli > Staphylococcus)
Genes are placed on KEGG's reference pathway by orthology. The organism may not use every step.
Class: Metabolism > Metabolism of cofactors and vitamins

Pantothenate biosynthesis, valine/L-aspartate => pantothenate (module M00119, complete in this genome):
1. L-Valine <=> 3-Methyl-2-oxobutanoic acid. L-Valine + 2-Oxoglutarate <=> 3-Methyl-2-oxobutanoic acid + L-Glutamate (R01214, EC 2.6.1.42). Catalysed by branched-chain amino acid aminotransferase: C7J89_12670.
2. 3-Methyl-2-oxobutanoic acid => 2-Dehydropantoate. 5,10-Methylenetetrahydrofolate + 3-Methyl-2-oxobutanoic acid + H2O <=> Tetrahydrofolate + 2-Dehydropantoate (R01226, EC 2.1.2.11). Catalysed by 3-methyl-2-oxobutanoate hydroxymethyltransferase: panB (C7J89_03040).
3. 2-Dehydropantoate <=> (R)-Pantoate. (R)-Pantoate + NADP+ <=> 2-Dehydropantoate + NADPH + H+ (R02472, EC 1.1.1.169). Catalysed by 2-dehydropantoate 2-reductase: C7J89_00680, C7J89_03035, C7J89_03215.
4. New starting compound: L-Aspartate => beta-Alanine. L-Aspartate <=> beta-Alanine + CO2 (R00489, EC 4.1.1.11). Catalysed by aspartate 1-decarboxylase: C7J89_03050.
5. (R)-Pantoate + beta-Alanine => Pantothenate. ATP + (R)-Pantoate + beta-Alanine <=> AMP + Diphosphate + Pantothenate (R02473, EC 6.3.2.1). Catalysed by pantoate--beta-alanine ligase: C7J89_03045.

Coenzyme A biosynthesis, pantothenate => CoA (module M00120, complete in this genome):
1. Pantothenate => D-4'-Phosphopantothenate. ATP + Pantothenate <=> ADP + D-4'-Phosphopantothenate (R03018, EC 2.7.1.33). Catalysed by type I pantothenate kinase: C7J89_02935; type II pantothenate kinase: C7J89_05320.
2. D-4'-Phosphopantothenate => (R)-4'-Phosphopantothenoyl-L-cysteine. CTP + D-4'-Phosphopantothenate + L-Cysteine <=> CMP + Diphosphate + (R)-4'-Phosphopantothenoyl-L-cysteine (R04231, EC 6.3.2.5). Catalysed by phosphopantothenoylcysteine decarboxylase / phosphopantothenate---cysteine ligase: coaBC (C7J89_09785).
3. (R)-4'-Phosphopantothenoyl-L-cysteine => Pantetheine 4'-phosphate. (R)-4'-Phosphopantothenoyl-L-cysteine <=> Pantetheine 4'-phosphate + CO2 (R03269, EC 4.1.1.36). Catalysed by phosphopantothenoylcysteine decarboxylase / phosphopantothenate---cysteine ligase: coaBC.
4. Pantetheine 4'-phosphate <=> Dephospho-CoA. ATP + Pantetheine 4'-phosphate <=> Diphosphate + Dephospho-CoA (R03035, EC 2.7.7.3). Catalysed by pantetheine-phosphate adenylyltransferase: C7J89_10100.
5. Dephospho-CoA => CoA. ATP + Dephospho-CoA <=> ADP + CoA (R00130, EC 2.7.1.24). Catalysed by dephospho-CoA kinase: C7J89_07480.

Further reactions:
  3-Aminopropanal => beta-Alanine. 3-Aminopropanal + NAD+ + H2O <=> beta-Alanine + NADH + H+ (R00904, EC 1.2.1.3). Catalysed by aldehyde dehydrogenase (NAD+): C7J89_02190, C7J89_05365.
  CoA + Apo-[acyl-carrier protein] => Acyl-carrier protein + Adenosine 3',5'-bisphosphate. CoA + Apo-[acyl-carrier protein] <=> Adenosine 3',5'-bisphosphate + Acyl-carrier protein (R01625, EC 2.7.8.7). Catalysed by holo-[acyl-carrier protein] synthase: C7J89_05585.
  Pyruvate => (S)-2-Acetolactate. (S)-2-Acetolactate + CO2 <=> 2 Pyruvate (R00226, EC 2.2.1.6). Catalysed by acetolactate synthase I/II/III large subunit: ilvB (C7J89_05695); acetolactate synthase I/III small subunit: ilvN (C7J89_05690).
  (S)-2-Acetolactate => (R)-2,3-Dihydroxy-3-methylbutanoate. (R)-2,3-Dihydroxy-3-methylbutanoate + NADP+ <=> (S)-2-Acetolactate + NADPH + H+ (R04439, EC 1.1.1.86). Catalysed by ketol-acid reductoisomerase: C7J89_05685.
  (R)-2,3-Dihydroxy-3-methylbutanoate => 3-Methyl-2-oxobutanoic acid. (R)-2,3-Dihydroxy-3-methylbutanoate <=> 3-Methyl-2-oxobutanoic acid + H2O (R04441, EC 4.2.1.9). Catalysed by dihydroxy-acid dehydratase: ilvD (C7J89_02660), ilvD (C7J89_05700).
  Pantetheine => Pantetheine 4'-phosphate. ATP + Pantetheine <=> ADP + Pantetheine 4'-phosphate (R02971, EC 2.7.1.33). Catalysed by type I pantothenate kinase: C7J89_02935; type II pantothenate kinase: C7J89_05320.
  N-((R)-Pantothenoyl)-L-cysteine => (R)-4'-Phosphopantothenoyl-L-cysteine. ATP + N-((R)-Pantothenoyl)-L-cysteine <=> ADP + (R)-4'-Phosphopantothenoyl-L-cysteine (R04391, EC 2.7.1.33). Catalysed by type I pantothenate kinase: C7J89_02935; type II pantothenate kinase: C7J89_05320.

Modules complete in this genome:
  Valine/isoleucine biosynthesis, pyruvate => valine / 2-oxobutanoate => isoleucine (M00019)
  Pantothenate biosynthesis, valine/L-aspartate => pantothenate (M00119)
  Coenzyme A biosynthesis, pantothenate => CoA (M00120)
